L-glutamate biosynthesis IV

Organism: Zea mays Ki11
Source: MaizeGDB_E2P2_Ki11 E2P2 pathway table (computationally predicted pathway/genome database)

Reaction steps:
1. L-glutamine + 2-oxoglutarate + NADH + H+ => 2 L-glutamate + NAD+ (EC 1.4.1.14; GLUTAMATE-SYNTHASE-NADH-RXN)
   enzyme: glutamate synthase (NADH), encoded by Zm00030ab034740, Zm00030ab095640, Zm00030ab143560, Zm00030ab156640, Zm00030ab180210, Zm00030ab227030, Zm00030ab296250, Zm00030ab296260, Zm00030ab296270, Zm00030ab296280, Zm00030ab296290, Zm00030ab296300, Zm00030ab363040

Genes (13): Zm00030ab034740, Zm00030ab095640, Zm00030ab143560, Zm00030ab156640, Zm00030ab180210, Zm00030ab227030, Zm00030ab296250, Zm00030ab296260, Zm00030ab296270, Zm00030ab296280, Zm00030ab296290, Zm00030ab296300, Zm00030ab363040

Identifier: GLUGLNSYN-PWY
Synonyms: L-glutamate biosynthesis from L-glutamine
Pathway class: L-glutamate Biosynthesis
Part of: ammonia assimilation cycle I
Linked pathways: L-glutamine -> L-glutamine biosynthesis I
Evidence in the reference record: author statement, computational

Summary (from the reference record of this pathway):
Glutamate synthase (glutamine-oxoglutarate aminotransferase, GOGAT) is an important enzyme involved in ammonia (nitrogen) assimilation. Arabidopsis, like many other plants, has both NADH-dependent and Ferredoxin-dependent GOGAT (Fd-GOGAT). The ferredoxin-dependent GOGAT is the predominant form found in Arabidopsis (glutamate biosynthesis V).
